# Phytohormone action > brassinosteroid > perception and signal transduction > scaffold protein (TTL)

Organism: Saccharum spontaneum
Source: MapMan bin assignment (PLAZA 5.0)

Genes assigned to this bin (9):
- Sspon.03G0024110-3D
- Sspon.03G0011300-2B
- Sspon.07G0000710-3D
- Sspon.03G0011300-1A
- Sspon.03G0024110-2B
- Sspon.07G0000710-1A
- Sspon.07G0000710-2C
- Sspon.03G0024110-1T
- Sspon.03G0011300-3C

Identifier: 11.3.2.5
Parent bin: Phytohormone action > brassinosteroid > perception and signal transduction
